Organism: Rattus norvegicus (translated from human by orthology)

Regulation collected from pathway and interaction resources:
1. Foxp3 regulates transcription of [this gene product] [HTRIdb; PMID 20554955]
2. Binding partners, no direction known: A6IX89 [HINT, HPRD; PMID 12122015, 33961781]; Fbln1 [HPRD, SPIKE; PMID 12122015, 16713569]

Target: A6ILE8
Identifier: A6ILE8